Organism: Callithrix jacchus

Ligands in cell-cell communication lists:
1. CLEC4G: listed by ConnectomeDB2025; inferred from the human pair; PMID 26943817

Receptor: TYROBP